Histidine metabolism in Candidatus Liberibacter africanus PTSAPSY
Subsystem of KBase model GCF_001021085.1, a genome-scale metabolic model of Candidatus Liberibacter africanus PTSAPSY. It holds 4 reactions.
The model file names no subsystems; reactions are grouped by the subsystem or pathway that their identifiers have in BiGG, VMH, KEGG or MetaCyc, so a group may be only a fragment of its pathway.

1. N-carbamyl-L-glutamate amidohydrolase (rxn00188_c0), EC 3.5.1.87
   CO2 + NH3 + L-Glutamate => H2O + 2 H+ + N-Carbamyl-L-glutamate  (cytosol)

2. rxn03329 (rxn03329_c0)
   H+ + N-Carbamyl-L-glutamate => H2O + Hydantoin-propionate  (cytosol)

3. 4,5-Dihydro-4-oxo-5-imidazolepropanoate hydro-lyase (rxn02085_c0), EC 4.2.1.49
   H+ + 4-Imidazolone-5-propanoate => H2O + Urocanate  (cytosol)

4. L-histidine ammonia-lyase (urocanate-forming) (rxn00867_c0), EC 4.3.1.3
   NH3 + Urocanate => L-Histidine  (cytosol)